EMBL GEMs Simkania negevensis Z: Membrane Lipid Metabolism
Organism: Simkania negevensis Z
12 reactions and 4 genes.
The model file names no subsystems; reactions are grouped by the subsystem or pathway that their identifiers have in BiGG, VMH, KEGG or MetaCyc, so a group may be only a fragment of its pathway.

- 2 Acetyl-CoA <=> Acetoacetyl-CoA + CoA in the cytosol. Acetyl-CoA C-acetyltransferase (EC 2.3.1.9), no gene assigned.
- Acetoacetyl-CoA + H+ + NADH <=> (S)-3-Hydroxybutanoyl-CoA + NAD+ in the cytosol. 3-hydroxyacyl-CoA dehydrogenase (acetoacetyl-CoA) (EC 1.1.1.35), no gene assigned.
- (S)-3-Hydroxybutanoyl-CoA <=> Crotonoyl-CoA + H2O in the cytosol. 3-hydroxyacyl-CoA dehydratase (3-hydroxybutanoyl-CoA) (EC 4.2.1.55), no gene assigned.
- Acetyl-CoA + ATP + Bicarbonate => ADP + H+ + Malonyl-CoA + Phosphate in the cytosol. Acetyl-CoA carboxylase (EC 6.4.1.2), no gene assigned.
- Acyl carrier protein + Malonyl-CoA <=> CoA + Malonyl-[acyl-carrier protein] in the cytosol. Malonyl-CoA-ACP transacylase (EC 2.3.1.86), encoded by WP_013943167.1 or (WP_013943167.1 and WP_013943169.1).
- Acetyl-ACP + H+ + Malonyl-[acyl-carrier protein] => Acyl carrier protein + Acetoacetyl-ACP + CO2 in the cytosol. Beta-ketoacyl-ACP synthase (EC 2.3.1.86), encoded by WP_013943166.1.
- Acyl carrier protein + Acetyl-CoA <=> Acetyl-ACP + CoA in the cytosol. Acetyl-CoA ACP transacylase (EC 2.3.1.86), encoded by WP_013943166.1 or (WP_013943166.1 and WP_013943169.1).
- Acetyl-CoA + H+ + Malonyl-[acyl-carrier protein] => Acetoacetyl-ACP + CO2 + CoA in the cytosol. Beta-ketoacyl-ACP synthase (2) (EC 2.3.1.180), encoded by WP_013943166.1.
- H+ + Malonyl-[acyl-carrier protein] => Acetyl-ACP + CO2 in the cytosol. Malonyl-ACP decarboxylase (EC 4.1.1.87), encoded by WP_013943166.1.
- FAD + Stearoyl-CoA (n-C18:0CoA) <=> FADH2 + Trans-Octadec-2-enoyl-CoA in the cytosol. Acyl-CoA dehydrogenase (octadecanoyl-CoA), no gene assigned.
- Octadecenoyl-CoA (n-C18:1CoA) <=> Trans-Octadec-2-enoyl-CoA in the cytosol. 3-cis-2-trans-enoyl-CoA isomerase (EC 5.3.3.8), no gene assigned.
- (S)-3-Hydroxyoctadecanoyl-CoA <=> H2O + Trans-Octadec-2-enoyl-CoA in the cytosol. 3-hydroxyacyl-CoA dehydratase (3-hydroxyoctadecanoyl-CoA) (EC 4.2.1.134), encoded by WP_013944483.1.